Organism: Chromochloris zofingiensis
Source: CzofingiensisCyc enzyme list, placed on PMN pathways by enzyme name (computationally predicted pathway/genome database)

Reactions in order:
1. methylsalicylate + H2O => H+ + salicylate + methanol (EC 3.1.1.1)
   enzyme: methylsalicylate esterase, encoded by Cz12g19150
2. acibenzolar-S-methyl + H2O => acibenzolar + methanol (EC 3.1.1.1)
   no enzyme is linked to this step in the database

Genes (1): Cz12g19150

This is the pathway methylsalicylate degradation

Identifier: PWY18C3-24
Pathway class: Metabolic Clusters; Phenylpropanoid Derivative Degradation
Linked pathways: methylsalicylate -> methylsalicylate biosynthesis
Expected taxonomic range: Magnoliopsida
Expected taxonomic range: Magnoliopsida
References: PMID 2088175, 11459065, 7858199, 17746925, 9489012, 12297650, 18631626, 8758979, 8624439, 17108957, 15337097, 17834449, 12837250, 22785561, 22699612, 19820324, 21535470, 25584724, 27303403, 20687805, 19131332, 17916738, 14673096, 12223676, 15668381, 20621100

Summary (from the reference record of this pathway):
The conversion of methylsalicylate to salicylate is part of the systemic acquired resistance (SAR) in plants. Plant defense is based on the interaction between pathogen and host on the molecular level, often referred to as gene-for-gene interaction [PMID 2088175] which elicits a response such as ion flux changes, increased production of reactive oxygen species (ROS) or the release/production of salicylate, nitric oxide and increased expression of pathogen related (PR) genes [PMID 11459065]. The hydroxybenzoate salicylate has been recognized as a stress hormone that functions as a signal in the SAR pathway in plants [PMID 7858199]. It has been proposed to be involved in the activation of plant defensive actions at both the infection as well as distal, uninfected sites, hence acting systemically. Plants attacked by pathogens often accumulate high amounts of salicylate [PMID 17746925]. Salicylate can be metabolized in plants in various ways and may occur as a methylated [PMID 9489012] (see methylsalicylate biosynthesis) or glucose conjugated compound [PMID 12297650] (compare also with phenylpropanoid volatiles glycoconjugation (tomato)). The expression of pathogen related (PR) genes in tobacco when infected with the tobacco mosaic virus (TMV) is similar to PR gene expressions after treatment with exogenous salicylate [PMID 18631626]. At the same time levels of methylsalicylate rise up in response to pathogen invasion. Aside from pathogen infections systemic acquired resistance (SAR) has been reported to be induced by a number of chemicals such as the above mentioned salicylate but also the synthetic compound acibenzolar-S-methyl [PMID 8758979] and at least for local resistance 2,2,2,2'-tetra-fluoroacetophenone [PMID 20687805, 19131332]. The former is widely used in agriculture because of its low toxicological impact on plants compared to commercially used pesticides [PMID 8624439]. The plant immune system is fine-tuned to attacks of pathogens and may respond directly or indirectly in various ways, for instance in form of a hypersensitive response (HR) [PMID 17108957]. There are still many open questions regarding the SAR immune response in plants but a clearer picture of the process has been obtained over the last years (reviewed in [PMID 7858199]). Although salicylate has been reported to be involved in many developmental processes in plants including thermogenesis [PMID 17834449] and stresses of biotic or abiotic nature the main focus of research was upon its role in plant immune responses and respective signaling pathways. The mechanism through which salicylate operates in the SAR immune response appears to be via methylsalicylate, which functions as a mobile signal in the phloem [PMID 17916738] and is re-converted to salicylate at the target issues by the action of the methylsalicylate esterase. The released salicylate then initiates the SAR response and induces the expression of NPR genes [PMID 15337097]. The latter, particularly NPR1 might be induced via redox changes [PMID 12837250] and has also been shown to interact with other NPR genes [PMID 22785561, 22699612]. However, not all immune responses in plants are upregulated in the same way. Some defense related pathways are responsive to salicylate but independent of NPR1 [PMID 19820324, 21535470]. Consequently, salicylate may not act as an receptor in the traditional sense but through many targets in various developmental processes related to biochemistry, physiology and pathology in plants and animals ([PMID 14673096, 25584724] and summarized in [PMID 27303403]). The purified methylsalicylate esterase from Nicotiana tabacum (SABP2) [PMID 12223676] was studied with respect to local and systemic resistance against the tobacco mosaic virus (TMV) [PMID 14673096]. Biochemical and structural research of the protein revealed the high affinity towards salicylate which allows the regulation of the enzyme at distal, unaffected tissues. The catalytic triad characteristic for the α/β hydrolase superfamily (Ser-81, His-238, and Asp-210) was present in SABP2 with Ser-81 being determined as essential for esterase activity [PMID 15668381]. The SABP2 encoded protein was shown to also catalyze the conversion of acibenzolar-S-methyl to acibenzolar. Interestingly, SABP2 silenced plants treated with acibenzolar-S-methyl (ASM) were unable to induce the expression of pathogenesis related (PR) genes, especially PR-1 whereas the same plants treated with the esterase product, i.e. acibenzolar elicit a SAR response. This indicates that the SABP2 encoded methylsalicylate esterase does not act as receptor in the SAR immune response but rather as a biochemical mediator in the SAR signaling pathway [PMID 20621100]. In contrast to tobacco which has very low concentrations of salicylate in non-induced tissues, potato (Solanum tuberosum) contains naturally rather high amounts of salicylate. Nevertheless, the methylsalicyl esterase (MES1) characterized from potato exhibited not only comparable biochemical properties but also, via its catalyzed reaction to form salicylate from methylsalicylate, elicited corresponding immune responses in this plant. In general, silencing of MES1 in Solanum tuberosum resulted in a different SAR, increased the level of methylsalicylate at induced leaves under concurrent decreased levels of salicylate at distal, untreated tissues and diminished the expression of pathogen-related (PR) genes, e.g. PR-1 [PMID 20687805].
